Organism: Apophysomyces ossiformis. Proteins placed by automatic annotation (unreviewed entries).

Other members. Genes: EC973_008848 (A0A8H7BZ01)

Pathway: cellulose degradation (glycan metabolism) in Apophysomyces ossiformis.
